# Monobactam biosynthesis - Candidatus Nitrosocaldus cavascurensis
KEGG pathway ncv00261
Organism: Candidatus Nitrosocaldus cavascurensis (Prokaryotes > Archaea > Nitrososphaerota > Nitrosocaldus)
Genes are placed on KEGG's reference pathway by orthology. The organism may not use every step.
Class: Metabolism > Biosynthesis of other secondary metabolites

Reactions:
* L-Aspartate => 4-Phospho-L-aspartate. ATP + L-Aspartate <=> ADP + 4-Phospho-L-aspartate (R00480, EC 2.7.2.4). Catalysed by aspartate kinase: NCAV_0436, NCAV_1689.
* Sulfate => Adenylyl sulfate. ATP + Sulfate <=> Diphosphate + Adenylyl sulfate (R00529, EC 2.7.7.4). Catalysed by sulfate adenylyltransferase: sat (NCAV_0097).

Other genes on the map:
* asd (NCAV_0143): aspartate-semialdehyde dehydrogenase [K00133; EC 1.2.1.11]
